Pathway: Benzoate degradation - Thermoproteus tenax
KEGG pathway ttn00362
Organism: Thermoproteus tenax (Prokaryotes > Archaea > Thermoproteota > Thermoproteus)
Genes are placed on KEGG's reference pathway by orthology. The organism may not use every step.
Class: Metabolism > Xenobiotics biodegradation and metabolism

Reactions
* 3-Oxoadipyl-CoA => Succinyl-CoA + Acetyl-CoA. Succinyl-CoA + Acetyl-CoA <=> CoA + 3-Oxoadipyl-CoA (R00829, EC 2.3.1.16). Catalysed by acetyl-CoA acyltransferase: TTX_1029.
* 3-Oxopimeloyl-CoA => Glutaryl-CoA. 3-Oxopimeloyl-CoA + CoA <=> Glutaryl-CoA + Acetyl-CoA (R05586, EC 2.3.1.16). Catalysed by acetyl-CoA acyltransferase: TTX_1029.
* Acetoacetyl-CoA => Acetyl-CoA. 2 Acetyl-CoA <=> CoA + Acetoacetyl-CoA (R00238, EC 2.3.1.16, 2.3.1.9). Catalysed by acetyl-CoA C-acetyltransferase: acaB (TTX_0172), acaB-1 (TTX_0566), acaB-2 (TTX_0567), TTX_0886, acaB (TTX_1023), acaB (TTX_1111); acetyl-CoA acyltransferase: TTX_1029.
